# Histidine metabolism - Leucobacter allii
KEGG pathway lall00340
Organism: Leucobacter allii (Prokaryotes > Bacteria > Actinomycetota > Leucobacter)
Derived from the reference map by orthology, which does not show that the pathway is active here.
Class: Metabolism > Amino acid metabolism

## Histidine biosynthesis, PRPP => histidine (module M00026, complete in this genome)
1) 5-Phospho-alpha-D-ribose 1-diphosphate <=> 1-(5-Phospho-D-ribosyl)-ATP. 1-(5-Phospho-D-ribosyl)-ATP + Diphosphate <=> ATP + 5-Phospho-alpha-D-ribose 1-diphosphate (R01071, EC 2.4.2.17). Catalysed by ATP phosphoribosyltransferase: hisG (MUN78_05980).
2) 1-(5-Phospho-D-ribosyl)-ATP => Phosphoribosyl-AMP. 1-(5-Phospho-D-ribosyl)-ATP + H2O <=> Phosphoribosyl-AMP + Diphosphate (R04035, EC 3.6.1.31). Catalysed by phosphoribosyl-ATP pyrophosphohydrolase: MUN78_05975.
3) Phosphoribosyl-AMP => 5-(5-Phospho-D-ribosylaminoformimino)-1-(5-phosphoribosyl)-imidazole-4-carboxamide. Phosphoribosyl-AMP + H2O <=> 5-(5-Phospho-D-ribosylaminoformimino)-1-(5-phosphoribosyl)-imidazole-4-carboxamide (R04037, EC 3.5.4.19). Catalysed by phosphoribosyl-AMP cyclohydrolase: hisI (MUN78_05990).
4) 5-(5-Phospho-D-ribosylaminoformimino)-1-(5-phosphoribosyl)-imidazole-4-carboxamide <=> N-(5'-Phospho-D-1'-ribulosylformimino)-5-amino-1-(5''-phospho-D-ribosyl)-4-imidazolecarboxamide (R04640, EC 5.3.1.16). Catalysed by phosphoribosyl isomerase A: priA (MUN78_05240).
5) N-(5'-Phospho-D-1'-ribulosylformimino)-5-amino-1-(5''-phospho-D-ribosyl)-4-imidazolecarboxamide => D-erythro-1-(Imidazol-4-yl)glycerol 3-phosphate. N-(5'-Phospho-D-1'-ribulosylformimino)-5-amino-1-(5''-phospho-D-ribosyl)-4-imidazolecarboxamide + L-Glutamine <=> D-erythro-1-(Imidazol-4-yl)glycerol 3-phosphate + 1-(5'-Phosphoribosyl)-5-amino-4-imidazolecarboxamide + L-Glutamate (R04558, EC 4.3.2.10). Catalysed by imidazole glycerol-phosphate synthase subunit HisF: hisF (MUN78_05985); imidazole glycerol-phosphate synthase subunit HisH: hisH (MUN78_05235).
6) D-erythro-1-(Imidazol-4-yl)glycerol 3-phosphate => 3-(Imidazol-4-yl)-2-oxopropyl phosphate. D-erythro-1-(Imidazol-4-yl)glycerol 3-phosphate <=> 3-(Imidazol-4-yl)-2-oxopropyl phosphate + H2O (R03457, EC 4.2.1.19). Catalysed by imidazoleglycerol-phosphate dehydratase: hisB (MUN78_05230).
7) 3-(Imidazol-4-yl)-2-oxopropyl phosphate <=> L-Histidinol phosphate. L-Histidinol phosphate + 2-Oxoglutarate <=> 3-(Imidazol-4-yl)-2-oxopropyl phosphate + L-Glutamate (R03243, EC 2.6.1.9). Catalysed by histidinol-phosphate aminotransferase: MUN78_05225, MUN78_15750.
8) L-Histidinol phosphate => L-Histidinol. L-Histidinol phosphate + H2O <=> L-Histidinol + Orthophosphate (R03013, EC 3.1.3.15). Catalysed by histidinol-phosphatase: MUN78_04940.
9) L-Histidinol => L-Histidinal. L-Histidinol + NAD+ <=> L-Histidinal + NADH + H+ (R03012, EC 1.1.1.23). Catalysed by histidinol dehydrogenase: hisD (MUN78_06385).
10) L-Histidinal => L-Histidine. L-Histidinal + H2O + NAD+ <=> L-Histidine + NADH + H+ (R01163, EC 1.1.1.23). Catalysed by histidinol dehydrogenase: hisD.

## Histidine degradation, histidine => N-formiminoglutamate => glutamate (module M00045, complete in this genome)
1) L-Histidine => Urocanate. L-Histidine <=> Urocanate + Ammonia (R01168, EC 4.3.1.3). Catalysed by histidine ammonia-lyase: hutH (MUN78_04255).
2) Urocanate => 4-Imidazolone-5-propanoate. 4-Imidazolone-5-propanoate <=> Urocanate + H2O (R02914, EC 4.2.1.49). Catalysed by urocanate hydratase: MUN78_09865.
3) 4-Imidazolone-5-propanoate => N-Formimino-L-glutamate. 4-Imidazolone-5-propanoate + H2O <=> N-Formimino-L-glutamate (R02288, EC 3.5.2.7). Catalysed by imidazolonepropionase: MUN78_09870.
4) N-Formimino-L-glutamate => N-Formyl-L-glutamate. Reaction R02286. No gene is listed for this step.
5) N-Formyl-L-glutamate => L-Glutamate. Reaction R00525. No gene is listed for this step.
Alternative to steps 4-5: N-Formimino-L-glutamate => L-Glutamate. N-Formimino-L-glutamate + H2O <=> L-Glutamate + Formamide (R02285, EC 3.5.3.8). Catalysed by formiminoglutamase: MUN78_04250.

## Further reactions
Imidazole-4-acetaldehyde => Imidazole-4-acetate. Imidazole-4-acetaldehyde + NAD+ + H2O <=> Imidazole-4-acetate + NADH + H+ (R04065, EC 1.2.1.3). Catalysed by aldehyde dehydrogenase (NAD+): MUN78_01350, MUN78_02045, MUN78_02470.

## Modules complete in this genome
Histidine biosynthesis, PRPP => histidine (M00026)
Histidine degradation, histidine => N-formiminoglutamate => glutamate (M00045)
